One subsystem of EMBL GEMs Geotoga petraea WG14, a genome-scale metabolic model of Geotoga petraea WG14: 9 reactions and 5 genes.
The model file names no subsystems; reactions are grouped by the subsystem or pathway that their identifiers have in BiGG, VMH, KEGG or MetaCyc, so a group may be only a fragment of its pathway.

1. Fatty acid biosynthesis (n-C10:0)
   Acetoacetyl-ACP + 11 H+ + 3 Malonyl-[acyl-carrier protein] + 8 Nicotinamide adenine dinucleotide phosphate - reduced => 3 Acyl carrier protein + 3 CO2 + Decanoyl-ACP (n-C10:0ACP) + 4 H2O + 8 Nicotinamide adenine dinucleotide phosphate  (cytosol)
   Genes: WP_091402687.1 and WP_091403230.1 and WP_091403232.1 and WP_091403236.1 and WP_091403362.1

2. Fatty acid biosynthesis (n-C12:0)
   Decanoyl-ACP (n-C10:0ACP) + 3 H+ + Malonyl-[acyl-carrier protein] + 2 Nicotinamide adenine dinucleotide phosphate - reduced => Acyl carrier protein + CO2 + Dodecanoyl-ACP (n-C12:0ACP) + H2O + 2 Nicotinamide adenine dinucleotide phosphate  (cytosol)
   Genes: WP_091402687.1 and WP_091403230.1 and WP_091403232.1 and WP_091403236.1 and WP_091403362.1

3. Fatty acid biosynthesis (n-C14:0)
   Dodecanoyl-ACP (n-C12:0ACP) + 3 H+ + Malonyl-[acyl-carrier protein] + 2 Nicotinamide adenine dinucleotide phosphate - reduced => Acyl carrier protein + CO2 + H2O + Myristoyl-ACP (n-C14:0ACP) + 2 Nicotinamide adenine dinucleotide phosphate  (cytosol)
   Genes: WP_091402687.1 and WP_091403230.1 and WP_091403232.1 and WP_091403236.1 and WP_091403362.1

4. Fatty acid biosynthesis (n-C16:0)
   3 H+ + Malonyl-[acyl-carrier protein] + Myristoyl-ACP (n-C14:0ACP) + 2 Nicotinamide adenine dinucleotide phosphate - reduced => Acyl carrier protein + CO2 + H2O + 2 Nicotinamide adenine dinucleotide phosphate + Palmitoyl-ACP (n-C16:0ACP)  (cytosol)
   Genes: WP_091402687.1 and WP_091403230.1 and WP_091403232.1 and WP_091403236.1 and WP_091403362.1

5. Fatty acid biosynthesis (n-C18:0)
   3 H+ + Malonyl-[acyl-carrier protein] + 2 Nicotinamide adenine dinucleotide phosphate - reduced + Palmitoyl-ACP (n-C16:0ACP) => Acyl carrier protein + CO2 + H2O + 2 Nicotinamide adenine dinucleotide phosphate + Octadecanoyl-ACP (n-C18:0ACP)  (cytosol)
   Genes: WP_091402687.1 and WP_091403230.1 and WP_091403232.1 and WP_091403236.1 and WP_091403362.1

6. Fatty acid biosynthesis (n-C20:0)
   3 H+ + Malonyl-[acyl-carrier protein] + 2 Nicotinamide adenine dinucleotide phosphate - reduced + Octadecanoyl-ACP (n-C18:0ACP) => Acyl carrier protein + CO2 + H2O + 2 Nicotinamide adenine dinucleotide phosphate + Eicosanoyl-ACP (n-C20:0)  (cytosol)
   Genes: WP_091402687.1 and WP_091403230.1 and WP_091403232.1 and WP_091403236.1 and WP_091403362.1

7. Fatty acid biosynthesis (n-C18:1)
   2 H+ + Malonyl-[acyl-carrier protein] + Nicotinamide adenine dinucleotide phosphate - reduced + Palmitoyl-ACP (n-C16:0ACP) => Acyl carrier protein + CO2 + H2O + Nicotinamide adenine dinucleotide phosphate + Cis-octadec-11-enoyl-[acyl-carrier protein] (n-C18:1)  (cytosol)
   Genes: WP_091402687.1 and WP_091403230.1 and WP_091403232.1 and WP_091403236.1 and WP_091403362.1

8. Fatty acid biosynthesis (n-C16:1)
   2 H+ + Malonyl-[acyl-carrier protein] + Myristoyl-ACP (n-C14:0ACP) + Nicotinamide adenine dinucleotide phosphate - reduced => Acyl carrier protein + CO2 + H2O + Cis-hexadec-9-enoyl-[acyl-carrier protein] (n-C16:1) + Nicotinamide adenine dinucleotide phosphate  (cytosol)
   Genes: WP_091402687.1 and WP_091403230.1 and WP_091403232.1 and WP_091403236.1 and WP_091403362.1

9. Fatty acid biosynthesis (n-C14:1)
   Dodecanoyl-ACP (n-C12:0ACP) + 2 H+ + Malonyl-[acyl-carrier protein] + Nicotinamide adenine dinucleotide phosphate - reduced => Acyl carrier protein + CO2 + H2O + Nicotinamide adenine dinucleotide phosphate + Cis-tetradec-7-enoyl-[acyl-carrier protein] (n-C14:1)  (cytosol)
   Genes: WP_091402687.1 and WP_091403230.1 and WP_091403232.1 and WP_091403236.1 and WP_091403362.1

Genes: WP_091402687.1, WP_091403230.1, WP_091403232.1, WP_091403236.1, WP_091403362.1

Subsystem: Fatty acid synthesis